Menaquinone biosynthesis in Terasakiispira papahanaumokuakeensis

Class: Quinol/quinone metabolism. Proteins placed by automatic annotation (unreviewed entries).

Sub-pathway: menaquinol from 1,4-dihydroxy-2-naphthoate
Step 2 of 2: demethylmenaquinone methyltransferase (EC 2.1.1.163); 2-methoxy-6-polyprenyl-1,4-benzoquinol methylase (EC 2.1.1.201). Genes: ubiE (BFW38_12415, A0A1E2VBH4)
  a 2-demethylmenaquinol + S-adenosyl-L-methionine = a menaquinol + S-adenosyl-L-homocysteine + H(+) [RHEA:42640]
  a 2-methoxy-6-(all-trans-polyprenyl)benzene-1,4-diol + S-adenosyl-L-methionine = a 5-methoxy-2-methyl-3-(all-trans-polyprenyl)benzene-1,4-diol + S-adenosyl-L-homocysteine + H(+) [RHEA:28286]

Not placed at a step:
Member: 2-succinyl-5-enolpyruvyl-6-hydroxy-3-cyclohexene-1-carboxylic-acid synthase (EC 2.2.1.9). Genes: menD (BFW38_07930, A0A1E2V925)
  isochorismate + 2-oxoglutarate + H(+) = 5-enolpyruvoyl-6-hydroxy-2-succinyl-cyclohex-3-ene-1-carboxylate + CO2 [RHEA:25593]
Member: 2-succinyl-6-hydroxy-2,4-cyclohexadiene-1-carboxylate synthase (EC 4.2.99.20). Genes: menH (BFW38_07935, A0A1E2VA03)
  5-enolpyruvoyl-6-hydroxy-2-succinyl-cyclohex-3-ene-1-carboxylate = (1R,6R)-6-hydroxy-2-succinyl-cyclohexa-2,4-diene-1-carboxylate + pyruvate [RHEA:25597]
Member: 1,4-dihydroxy-2-naphthoyl-CoA synthase (EC 4.1.3.36). Genes: menB (BFW38_07940, A0A1E2V9I1)
  2-succinylbenzoyl-CoA + H(+) = 1,4-dihydroxy-2-naphthoyl-CoA + H2O [RHEA:26562]
Other members. Genes: BFW38_09185 (A0A1E2V9J9)
